Heme O biosynthesis in Arenimonas malthae CC-JY-1

Class: Porphyrin-containing compound metabolism. Proteins placed by automatic annotation (unreviewed entries).

Sub-pathway: heme O from protoheme
Step 1 of 1: heme o synthase (EC 2.5.1.141). Genes: cyoE (N790_14625, A0A091BIL8)
  heme b + (2E,6E)-farnesyl diphosphate + H2O = Fe(II)-heme o + diphosphate [RHEA:28070]
